EMBL GEMs Desulfotomaculum thermosubterraneum DSM 16057, a genome-scale metabolic model of Desulfotomaculum thermosubterraneum DSM 16057: subsystems with one or two reactions
The model file names no subsystems; reactions are grouped by the subsystem or pathway that their identifiers have in BiGG, VMH, KEGG or MetaCyc, so a group may be only a fragment of its pathway.

Glycolysis
- ATP + 2 H+ + 2-Dehydro-D-gluconate -> ADP + 6-Phospho-2-dehydro-D-gluconate in the cytosol. Dehydrogluconokinase (EC 2.7.1.13), encoded by WP_072871303.1.
- NADPH + 6-Phospho-2-dehydro-D-gluconate <-> 6-Phospho-D-gluconate + 2 H+ + NADP+ in the cytosol. Phosphogluconate 2 dehydrogenase (EC 1.1.1.43), encoded by WP_072871311.1.

Benzoate degradation
- CoA + 3-Oxoadipyl-CoA -> Acetyl-CoA + Succinyl-CoA in the cytosol. 3-oxoadipyl-CoA thiolase (EC 2.3.1.174), encoded by WP_072870625.1.

Urea cycle and metabolism of amino groups
- 4-Aminobutanal + H2O + NADP+ -> 4-Aminobutanoate + 2 H+ + NADPH in the cytosol. 4-Aminobutyraldehyde:NAD+ oxidoreductase (EC 1.2.1.3), no gene assigned.

Aminosugars metabolism
- N-Acetyl-D-glucosamine 6-phosphate <-> N-Acetyl-D-glucosamine 1-phosphate in the cytosol. Phosphoacetylglucosamine mutase (EC 5.4.2.3), encoded by WP_072867829.1.

Propanoate metabolism
- ATP + CoA + Propionate (n-C3:0) -> AMP + Propanoyl-CoA + Diphosphate in the cytosol. Acetyl-CoA synthase (propionate) (EC 6.2.1.17), encoded by WP_072866905.1 or WP_072869738.1 or WP_084062574.1.
- ATP + Bicarbonate + Propanoyl-CoA -> ADP + H+ + (S)-Methylmalonyl-CoA + Phosphate in the cytosol. Propionyl-CoA carboxylase (EC 6.4.1.3), encoded by WP_072869821.1 or (WP_072871556.1 and WP_084061982.1).

Alternate Carbon, Butanediol Metabolism
- CoA + NAD+ + R Acetoin -> Acetaldehyde + Acetyl-CoA + H+ + NADH in the cytosol. Acetoin dehydrogenase, encoded by WP_072867142.1 and WP_072870636.1 and WP_084062520.1.

Nucleotides
- DAMP + DATP <-> 2 DADP in the cytosol. Adenylate kinase (d form), encoded by WP_072867597.1.
- ATP + H+ + Sulfate -> Adenosine 5'-phosphosulfate + Diphosphate in the cytosol. Sulfate adenylyltransferase (EC 2.7.7.4), encoded by WP_072870903.1.

Glycerolipid metabolism
- D-Glyceraldehyde + H+ + NADPH -> Glycerol + NADP+ in the cytosol. Alcohol dehydrogenase  glycerol  NADP (EC 1.1.1.72), encoded by WP_072869716.1.
- Glycerol -> H2O + 3-Hydroxypropanal in the cytosol. Glycerol dehydratase (EC 4.2.1.30), encoded by WP_072867717.1 and WP_072867719.1 and WP_072867721.1.

Tryptophan metabolism
- H2O + NAD+ + Indole 3 acetaldehyde -> 2 H+ + NADH + Indole 3 acetate in the cytosol. Aldehyde dehydrogenase (indole-3-acetaldehyde, NAD) (EC 1.2.1.3), no gene assigned.
- 2-Oxoglutarate + L-Tryptophan <-> L-Glutamate + Indolepyruvate in the cytosol. Tryptophan transaminase (EC 2.6.1.27), encoded by WP_072870376.1 or WP_072870571.1 or WP_072871572.1.

Ubiquinone Biosynthesis
- 2-Demethylmenaquinone 8 + S-Adenosyl-L-methionine + H+ -> S-Adenosyl-L-homocysteine + Menaquinol 8 in the cytosol. S-adenosylmethione:2-demthylmenaquinone methyltransferase (menaquinone 8), encoded by WP_072868937.1.

Alternate Carbon and Nitrogen source, Amines and Polyamines Metabolism
- Betaine aldehyde + H2O + NADP+ -> Glycine betaine + 2 H+ + NADPH in the cytosol. Betaine-aldehyde dehydrogenase (EC 1.2.1.8), no gene assigned.
- H2O + Choline sulfate -> Choline + H+ + Sulfate in the cytosol. CHOLINE-SULFATASE-RXN (EC 3.1.6.6), encoded by WP_072867513.1.

Other Amino Acid Metabolism
- Choline + NAD+ -> Betaine aldehyde + H+ + NADH in the cytosol. Choline dehydrogenase (EC 1.1.1.1), encoded by WP_072868332.1.
- D-Alanine + H2O + O2 -> Hydrogen peroxide + Ammonium + Pyruvate in the cytosol. D amino acid oxidase (EC 1.4.3.3), encoded by WP_072866809.1.

Other function
- Choline + FAD -> Betaine aldehyde + FADH2 in the cytosol. Choline dehydrogenase  FAD dependent (EC 1.1.99.1), encoded by WP_072868344.1.

cyanophycin metabolism
- 2 H2O + Cyanophycin (multi-Larginyl-poli [L--aspartic acid]) polimer (n+2) -> L-Arginine + L-Aspartate + Cyanophycin (multi-Larginyl-poli [L--aspartic acid]) polimer (n) in the cytosol. Cyanophycinase, encoded by WP_072867414.1.
- L-Arginine + L-Aspartate + 2 ATP + Cyanophycin (multi-Larginyl-poli [L--aspartic acid]) polimer (n) -> 2 ADP + 2 H+ + 2 Phosphate + Cyanophycin (multi-Larginyl-poli [L--aspartic acid]) polimer (n+2) in the cytosol. Cyanophycin sinthetase, encoded by WP_072867432.1.

Pyrimidine metabolism
- DCMP + H+ + H2O <-> DUMP + Ammonium in the cytosol. DCMP deaminase (EC 3.5.4.12), encoded by WP_084062277.1.
- Cytosine + Alpha-D-Ribose 1-phosphate -> Cytidine + Phosphate in the cytosol. Pyrimidine-nucleoside phosphorylase (cytosine) (EC 2.4.2.2), encoded by WP_072869674.1.

Secondary transporters
- 2-Dehydro-3-deoxy-D-gluconate [extracellular space] + H+ [extracellular space] <-> 2-Dehydro-3-deoxy-D-gluconate [cytosol] + H+ [cytosol]. 2-dehydro-3-deoxy-D-gluconate transport via proton symport, reversible, no gene assigned.

Folate biosynthesis
- Dihydroneopterin -> Glycolaldehyde + 2 Amino 4 hydroxy 6 hydroxymethyl 7 8 dihydropteridine in the cytosol. Dihydroneopterin aldolase, encoded by WP_072867763.1 or WP_072867765.1.
- 4-Aminobenzoate + 2 Amino 4 hydroxy 6 hydroxymethyl 7 8 dihydropteridine -> Dihydropteroate + H2O in the cytosol. Dihydropteroate synthase, encoded by WP_072867761.1.

Fructose and mannose metabolism
- D-Fructose 1-phosphate <-> Dihydroxyacetone phosphate + D-Glyceraldehyde in the cytosol. D Fructose 1 phosphate D glyceraldehyde 3 phosphate lyase (EC 4.1.2.13), encoded by WP_072870602.1.
- GTP + H+ + D-Mannose 1-phosphate -> GDP-D-mannose + Diphosphate in the cytosol. Mannose 1 phosphate guanylyltransferase (EC 2.7.7.13), encoded by WP_072870493.1 or WP_072870556.1.

Methane metabolism
- Formate + NAD+ -> CO2 + NADH in the cytosol. Formate dehydrogenase (EC 1.2.1.2), encoded by WP_072867876.1 and WP_072867881.1.

Phosphate and sulfur
- Methanesulfonate + O2 + Flavin mononucleotide reduced -> Formaldehyde + FMN + H+ + H2O + Sulfite in the cytosol. FmnRD dependent monooxygenase  methanesulfonate, no gene assigned.

Iron uptake and metabolism
- 2 Flavodoxin semi oxidized + NADPH -> 2 Flavodoxin reduced + H+ + NADP+ in the cytosol. Flavodoxin reductase (NADPH), no gene assigned.

Membrane bioenergetics
- FMN + H+ + NADPH -> NADP+ + Flavin mononucleotide reduced in the cytosol. FMN reductase  NADPH dependent, encoded by WP_072866847.1.

Glycine, serine and threonine metabolism
- Glycine + H+ + Lipoylprotein -> CO2 + S Aminomethyldihydrolipoylprotein in the cytosol. Glycine-cleavage complex (EC 1.4.4.2), encoded by (WP_072870828.1 and WP_072870830.1) or (WP_072868434.1 and WP_072868440.1 and WP_072870828.1 and WP_072870830.1) or (WP_072868440.1 and WP_072870826.1 and WP_072870828.1 and WP_072870830.1).
- NAD+ + Dihydrolipoyl carrier protein LarG -> H+ + NADH + Lipoyl carrier protein LarG in the cytosol. Dihydrolipoamide dehydrogenase, encoded by WP_072868440.1 and WP_072870826.1.

One carbon pool by folate
- 5,6,7,8-Tetrahydrofolate + S Aminomethyldihydrolipoylprotein -> 5,10-Methylenetetrahydrofolate + Ammonium + Dihydrolipolprotein in the cytosol. Glycine cleavage complex (EC 2.1.2.10), encoded by WP_072870824.1.

Putative Transporters
- D-Glucarate [extracellular space] + H+ [extracellular space] <-> D-Glucarate [cytosol] + H+ [cytosol]. D-glucarate transport via proton symport, reversible, encoded by WP_084062167.1.
- 3-hydroxycinnamic acid [extracellular space] + H+ [extracellular space] <-> 3-hydroxycinnamic acid [cytosol] + H+ [cytosol]. 3-hydroxycinnamic acid transport via proton symport, reversible, no gene assigned.

Glyoxylate Metabolism
- ATP + (R)-Glycerate -> 3-Phospho-D-glycerate + ADP + H+ in the cytosol. Glycerate kinase (EC 2.7.1.31), no gene assigned.

Nitrite metabolism
- 2 H+ + NADH + Hydroxylamine -> H2O + NAD+ + Ammonium in the cytosol. Hydroxylamine reductase (EC 1.7.99.1), encoded by WP_072869890.1.

Terpenoid backbone biosynthesis
- Hydroxymethylglutaryl CoA -> Acetoacetate + Acetyl-CoA in the cytosol. Hydroxymethylglutaryl-CoA lyase (EC 4.1.3.4), encoded by WP_072869825.1.

Citrate cycle (TCA cycle)
- Isocitrate + NAD+ <-> 2-Oxoglutarate + CO2 + NADH in the cytosol. Isocitrate dehydrogenase (NAD) (EC 1.1.1.41), encoded by WP_072869918.1.

Anaplerotic Pathway
- Menaquinol 8 + 2 Pyruvate + Dihydrolipoyl carrier protein LarG <-> 2 D-Lactate + Menaquinone 8 + Lipoyl carrier protein LarG in the cytosol. Lactate dehydrogenase, encoded by WP_072867364.1 and WP_072870753.1 and WP_072870826.1.

1 2 Propanediol Catabolism
- CoA + NAD+ + Propanal <-> H+ + NADH + Propanoyl-CoA in the cytosol. Methylmalonate-semialdehyde dehydrogenase (propanol) (EC 1.2.1.87), encoded by WP_072867733.1.

Respiratory chain
- H+ + NADPH + Menaquinone 6 -> NADP+ + Menaquinol 6 in the cytosol. NADPHQR, no gene assigned.

Nicotinate and nicotinamide metabolism
- H+ + Nicotinate + 5-Phospho-alpha-D-ribose 1-diphosphate -> Nicotinate D-ribonucleotide + Diphosphate in the cytosol. NAPRTase (EC 2.4.2.11), encoded by WP_072870645.1.

Purine metabolism
- ATP + IDP -> ADP + ITP in the cytosol. Nucleoside diphosphate kinase  ATPIDP (EC 2.7.4.6), encoded by WP_072867755.1.

Other
- H+ + Ammonia <-> Ammonium in the cytosol. Ammomnium proton dissociation, spontaneous (no gene).

Biomass and maintenance functions
- ATP + H2O -> ADP + H+ + Phosphate in the cytosol. Nucleoside-triphosphatase (ATP) (EC 3.6.4.9), encoded by WP_072866792.1 or WP_072867150.1 or WP_072867753.1.
- ATP + H2O -> ADP + H+ + Phosphate in the cytosol. ATP maintenance requirement (EC 3.6.1.15, 3.6.1.3, 3.6.1.5), spontaneous (no gene).

Nitrate Reduction Pathway
- 5 H+ + Nitrite + 2 Ferredoxin (reduced form 4:2) -> H2O + 2 Ferredoxin (oxidized form 4:2) + Hydroxylamine in the cytosol. Nitrite Reductase (hydroxylamine forming), no gene assigned.

Nucleotides and nucleic acids
- ATP + 2-(Formamido)-N1-(5-phospho-D-ribosyl)acetamidine -> ADP + 5-amino-1-(5-phospho-D-ribosyl)imidazole + H+ + Phosphate in the cytosol. Phosphoribosylaminoimidazole synthetase (EC 6.3.3.1), encoded by WP_072869958.1.

Vitamin B6 metabolism
- O2 + Pyridoxine -> Hydrogen peroxide + Pyridoxal in the cytosol. Pyridoxine oxidase (EC 1.4.3.5), encoded by WP_072866901.1.

Raffinose Metabolism
- H2O + Raffinose -> D-Fructose + Melibiose in the cytosol. Raffinose hydrolyzing enzyme (EC 3.2.1.26), encoded by WP_072867050.1.

Alanine, aspartate and glutamate metabolism
- Pyruvate + L-Serine <-> L-Alanine + Hydroxypyruvate in the cytosol. Serine-pyruvate aminotransferase (EC 2.6.1.51), encoded by WP_072871023.1.

SUCC transport
- ATP [cytosol] + H2O [cytosol] + Succinate [extracellular space] -> ADP [cytosol] + H+ [cytosol] + Phosphate [cytosol] + Succinate [cytosol]. Succinate transport via ABC system, encoded by WP_072867237.1.

Photosynthesis
- Succinate [cytosol] + Plastoquinone [periplasm] -> Fumarate [cytosol] + Plastoquinol [periplasm]. Succinate dehydrogenase (periplasm), encoded by WP_072867122.1 and WP_072867123.1.

SUC transport
- ATP [cytosol] + H2O [cytosol] + Sucrose [extracellular space] -> ADP [cytosol] + H+ [cytosol] + Phosphate [cytosol] + Sucrose [cytosol]. Sucrose transport in via ABC transport, no gene assigned.

Lipopolysaccharide biosynthesis
- DTDP-L-rhamnose + NADP+ <-> DTDP-4-dehydro-6-deoxy-L-mannose + H+ + NADPH in the cytosol. DTDP-4-dehydrorhamnose reductase (EC 1.1.1.133), encoded by WP_072868182.1.

Cofactor and Prosthetic Group Metabolism
- Hydrogen peroxide + Reduced thioredoxin -> 2 H2O + Oxidized thioredoxin in the cytosol. Hydrogen peroxide reductase (thioredoxin) (EC 1.11.1.16), no gene assigned.

ATP-driven transport
- ATP [cytosol] + H2O [cytosol] + L-Threonine [extracellular space] -> ADP [cytosol] + H+ [cytosol] + Phosphate [cytosol] + L-Threonine [cytosol]. L-threonine transport via ABC system, encoded by WP_013822547.1 and WP_072866814.1 and WP_072866815.1 and WP_072867592.1 and WP_072867595.1.

Aminosugar metabolism
- H2O + UDP-N-acetyl-D-glucosamine -> N-Acetyl-D-mannosamine + H+ + UDP in the cytosol. UDP-N-acetyl-D-glucosamine 2-epimerase (Hydrolysis) (EC 5.1.3.7), encoded by WP_072869405.1.